Organism: Porphyridium purpureum. Proteins placed by automatic annotation (unreviewed entries).

Other members. Genes: FVE85_0334 (A0A5J4YZN5)

Pathway: prephenate biosynthesis (metabolic intermediate biosynthesis) in Porphyridium purpureum.
